EMBL GEMs Helicobacter bizzozeronii CIII 1: Methionine Metabolism
Organism: Helicobacter bizzozeronii CIII 1
18 reactions and 4 genes.
The model file names no subsystems; reactions are grouped by the subsystem or pathway that their identifiers have in BiGG, VMH, KEGG or MetaCyc, so a group may be only a fragment of its pathway.

reaction | equation | compartment | EC | gene rule | PMID
HSERTA: Homoserine O trans acetylase | Acetyl-CoA + L-Homoserine <=> CoA + O Acetyl L homoserine | cytosol | 2.3.1.31 | - | -
AHSERL2: O acetylhomoserine  thiol  lyase | Hydrogen sulfide + O Acetyl L homoserine => Acetate + H+ + L-Homocysteine | cytosol | 2.5.1.49 | WP_013889746.1 | -
HCYSMT: Homocysteine S-methyltransferase | S-Adenosyl-L-methionine + L-Homocysteine => S-Adenosyl-L-homocysteine + H+ + L-Methionine | cytosol | 2.1.1.10 | - | -
AHCYSNS: S-adenosylhomocysteine nucleosidase | S-Adenosyl-L-homocysteine + H2O => Adenine + S-Ribosyl-L-homocysteine | cytosol | 3.2.2.9 | WP_013889834.1 | -
RHCCE: S-ribosylhomocysteine cleavage enzyme | S-Ribosyl-L-homocysteine => 4,5-dihydroxy-2,3-pentanedione + L-Homocysteine | cytosol | 4.4.1.21 | WP_013889745.1 | -
DHPTDCs: 4,5-dihydroxy-2,3-pentanedione cyclization (spontaneous) | 4,5-dihydroxy-2,3-pentanedione => H2O + 4-hydroxy-5-methyl-3(2H)-furanone | cytosol | - | none (spontaneous) | -
METS_1: METS | 5-Methyltetrahydrofolate + L-Homocysteine => L-Methionine + 5,6,7,8-Tetrahydrofolate | cytosol | 2.1.1.13 | - | -
METAT: Methionine adenosyltransferase | ATP + H2O + L-Methionine => S-Adenosyl-L-methionine + Phosphate + Diphosphate | cytosol | 2.5.1.6 | - | -
METOX1s: Methionine oxidation (spontaneous) | Hydrogen peroxide + L-Methionine => H2O + L-Methionine Sulfoxide | cytosol | - | none (spontaneous) | -
METSOXR1: L-methionine-S-oxide reductase | L-Methionine Sulfoxide + Reduced thioredoxin => H2O + L-Methionine + Oxidized thioredoxin | cytosol | 1.8.4.14 | WP_050801565.1 | -
METOX2s: Methionine oxidation 2 (spontaneous) | Hydrogen peroxide + L-Methionine => H2O + L-methionine-R-sulfoxide | cytosol | - | none (spontaneous) | -
METSOXR2: L-methionine-R-sulfoxide reductase | L-methionine-R-sulfoxide + Reduced thioredoxin => H2O + L-Methionine + Oxidized thioredoxin | cytosol | 1.8.4.14 | WP_050801565.1 | -
METB1: Metb1 | L-Cysteine + O Acetyl L homoserine => Acetate + L-Cystathionine + H+ | cytosol | 2.5.1.48 | WP_013889746.1 | -
CYSTL: Cystathionine b-lyase | L-Cystathionine + H2O => L-Homocysteine + Ammonium + Pyruvate | cytosol | 4.4.1.8 | - | -
HSST: Homoserine O-succinyltransferase | L-Homoserine + Succinyl-CoA => CoA + O-Succinyl-L-homoserine | cytosol | 2.3.1.46 | - | -
SHSL1: O-succinylhomoserine lyase (L-cysteine) | L-Cysteine + O-Succinyl-L-homoserine => L-Cystathionine + H+ + Succinate | cytosol | 2.5.1.48 | WP_013889746.1 | -
SHSL2r: O-succinylhomoserine lyase (H2S) | Hydrogen sulfide + O-Succinyl-L-homoserine => H+ + L-Homocysteine + Succinate | cytosol | 2.5.1.48 | WP_013889746.1 | -
SHSL4r: O succinylhomoserine lyase  elimination   reversible | H2O + O-Succinyl-L-homoserine => 2-Oxobutanoate + H+ + Ammonium + Succinate | cytosol | 4.2.99.9 | WP_013889746.1 | -

Genes: WP_013889834.1, WP_013889746.1, WP_050801565.1, WP_013889745.1